A KEGG organism pathway
Organism: Streptomyces roseicoloratus (Prokaryotes > Bacteria > Actinomycetota > Streptomyces)
Derived from the reference map by orthology, which does not show that the pathway is active here.

## Genes
* pcrA (RGF97_12130): DNA helicase PcrA [K03657; EC 5.6.2.4]
* xseA (RGF97_10890): exodeoxyribonuclease VII large subunit [K03601; EC 3.1.11.6]
* RGF97_10895: exodeoxyribonuclease VII small subunit [K03602; EC 3.1.11.6]
* RGF97_16165: single-stranded DNA-binding protein [K03111]
* RGF97_22530: single-stranded DNA-binding protein [K03111]
* dnaE (RGF97_25700): DNA polymerase III subunit alpha [K02337; EC 2.7.7.7]
* dnaN (RGF97_08610): DNA polymerase III subunit beta [K02338; EC 2.7.7.7]
* dnaN (RGF97_16305): DNA polymerase III subunit beta [K02338; EC 2.7.7.7]
* RGF97_05515: 3'-5' exonuclease [K02342; EC 2.7.7.7]
* RGF97_22360: TerD family protein [K02342; EC 2.7.7.7]
* RGF97_26865: DEDDh family exonuclease [K02342; EC 2.7.7.7]
* RGF97_28395: 3'-5' exonuclease [K02342; EC 2.7.7.7]
* ligA (RGF97_08820): NAD-dependent DNA ligase LigA [K01972; EC 6.5.1.2]

Name of this pathway: Mismatch repair - Streptomyces roseicoloratus
KEGG pathway sroc03430
Class: Genetic Information Processing > Replication and repair

DNA mismatch repair (MMR) is a highly conserved biological pathway that plays a key role in maintaining genomic stability. MMR corrects DNA mismatches generated during DNA replication, thereby preventing mutations from becoming permanent in dividing cells. MMR also suppresses homologous recombination and was recently shown to play a role in DNA damage signaling. Defects in MMR are associated with genome-wide instability, predisposition to certain types of cancer including HNPCC, resistance to certain chemotherapeutic agents, and abnormalities in meiosis and sterility in mammalian systems. The Escherichia coli MMR pathway has been extensively studied and is well characterized. In E. coli, the mismatch-activated MutS-MutL-ATP complex licenses MutH to incise the nearest unmethylated GATC sequence. UvrD and an exonuclease generate a gap. This gap is filled by pol III and DNA ligase. The GATC sites are then methylated by Dam. Several human MMR proteins have been identified based on their homology to E. coli MMR proteins. These include human homologs of MutS and MutL. Although E. coli MutS and MutL proteins are homodimers, human MutS and MutL homologs are heterodimers. The role of hemimethylated dGATC sites as a signal for strand discrimination is not conserved from E. coli to human. Human MMR is presumed to be nick-directed in vivo, and is thought to discriminate daughter and template strands using a strand-specific nick.
